Pathway: Terpenoid backbone biosynthesis - Thermofilum pendens
KEGG pathway tpe00900
Organism: Thermofilum pendens (Prokaryotes > Archaea > Thermoproteota > Thermofilum)
Genes are placed on KEGG's reference pathway by orthology. The organism may not use every step.
Class: Metabolism > Metabolism of terpenoids and polyketides

[C10-C20 isoprenoid biosynthesis, bacteria (module M00364, complete in this genome)]
(1) Dimethylallyl diphosphate + Isopentenyl diphosphate => Geranyl diphosphate. Dimethylallyl diphosphate + Isopentenyl diphosphate <=> Diphosphate + Geranyl diphosphate (R01658, EC 2.5.1.1). Catalysed by geranylgeranyl diphosphate synthase, type I: Tpen_0606.
(2) Geranyl diphosphate + Isopentenyl diphosphate => trans,trans-Farnesyl diphosphate. Geranyl diphosphate + Isopentenyl diphosphate <=> Diphosphate + trans,trans-Farnesyl diphosphate (R02003, EC 2.5.1.10). Catalysed by geranylgeranyl diphosphate synthase, type I: Tpen_0606.
(3) trans,trans-Farnesyl diphosphate + Isopentenyl diphosphate => Geranylgeranyl diphosphate. trans,trans-Farnesyl diphosphate + Isopentenyl diphosphate <=> Diphosphate + Geranylgeranyl diphosphate (R02061, EC 2.5.1.29). Catalysed by geranylgeranyl diphosphate synthase, type I: Tpen_0606.

[C5 isoprenoid biosynthesis, mevalonate pathway, archaea (module M00849, partly present)]
(1) Acetyl-CoA <=> Acetoacetyl-CoA. 2 Acetyl-CoA <=> CoA + Acetoacetyl-CoA (R00238, EC 2.3.1.9). Catalysed by acetyl-CoA C-acetyltransferase: Tpen_0765.
(2) Acetoacetyl-CoA + Acetyl-CoA => (S)-3-Hydroxy-3-methylglutaryl-CoA. (S)-3-Hydroxy-3-methylglutaryl-CoA + CoA <=> Acetyl-CoA + H2O + Acetoacetyl-CoA (R01978, EC 2.3.3.10). Catalysed by hydroxymethylglutaryl-CoA synthase: Tpen_0764.
(3) (S)-3-Hydroxy-3-methylglutaryl-CoA <=> (R)-Mevalonate. (R)-Mevalonate + CoA + 2 NAD+ <=> (S)-3-Hydroxy-3-methylglutaryl-CoA + 2 NADH + 2 H+ (R02081, EC 1.1.1.88). Catalysed by hydroxymethylglutaryl-CoA reductase: Tpen_0927.
(4) (R)-Mevalonate => (R)-5-Phosphomevalonate. ATP + (R)-Mevalonate <=> ADP + (R)-5-Phosphomevalonate (R02245, EC 2.7.1.36). Catalysed by mevalonate kinase: Tpen_0891.
(5) (R)-5-Phosphomevalonate => trans-Anhydromevalonate 5-phosphate. (R)-5-Phosphomevalonate <=> trans-Anhydromevalonate 5-phosphate + H2O (R12894, EC 4.2.1.182). Catalysed by phosphomecalonate degydratase small subunit: Tpen_0797; phosphomecalonate degydratase large subunit: Tpen_0796.
(6) trans-Anhydromevalonate 5-phosphate => Isopentenyl phosphate. trans-Anhydromevalonate 5-phosphate <=> Isopentenyl phosphate + CO2 (R12895, EC 4.1.1.126). Catalysed by anhydromevalonate phosphate decarboxylase: Tpen_0404.
(7) From the product of step 3: (R)-Mevalonate => (R)-Mevalonate 3-phosphate. Reaction R10779. No gene is listed for this step.
(8) (R)-Mevalonate 3-phosphate => (R)-Mevalonate 3,5-bisphosphate. Reaction R10780. No gene is listed for this step.
(9) (R)-Mevalonate 3,5-bisphosphate => Isopentenyl phosphate. Reaction R10781. No gene is listed for this step.
(10) Isopentenyl phosphate => Isopentenyl diphosphate. ATP + Isopentenyl phosphate <=> ADP + Isopentenyl diphosphate (R10093, EC 2.7.4.26). Catalysed by isopentenyl phosphate kinase: Tpen_0607.
(11) Isopentenyl diphosphate <=> Dimethylallyl diphosphate (R01123, EC 5.3.3.2). Catalysed by isopentenyl-diphosphate Delta-isomerase: Tpen_0272.

[Further reactions]
* Geranylgeranyl diphosphate => tritrans,heptacis-Undecaprenyl diphosphate. Geranylgeranyl diphosphate + 7 Isopentenyl diphosphate <=> 7 Diphosphate + tritrans,heptacis-Undecaprenyl diphosphate (R09730, EC 2.5.1.89). Catalysed by tritrans,polycis-undecaprenyl-diphosphate synthase [geranylgeranyl-diphosphate specific]: Tpen_0762.

[Modules complete in this genome]
* C10-C20 isoprenoid biosynthesis, bacteria (M00364)
* C10-C20 isoprenoid biosynthesis, archaea (M00365)
